Organism: Spirodela polyrhiza
Source: MapMan bin assignment (MapMan store resource 545)

Genes assigned to this bin (2):
- spipo19g0017400
- spipo8g0057400

MapMan bin: Solute transport > carrier-mediated transport > MFS superfamily > nitrate transporter (NRT2)
Identifier: 24.2.2.10
Parent bin: Solute transport > carrier-mediated transport > MFS superfamily
